L-tryptophan biosynthesis in Coffea arabica

Class: Amino-acid biosynthesis. Proteins placed by automatic annotation (unreviewed entries).

Sub-pathway: L-tryptophan from chorismate
Step 4 of 5: indole-3-glycerol-phosphate synthase (EC 4.1.1.48). Genes: LOC113709932 (A0A6P6UCQ4), LOC113738492 (A0A6P6X1S3), LOC113741261 (A0A6P6X9W8)
  1-(2-carboxyphenylamino)-1-deoxy-D-ribulose 5-phosphate + H(+) = (1S,2R)-1-C-(indol-3-yl)glycerol 3-phosphate + CO2 + H2O [RHEA:23476]
Step 5 of 5: tryptophan synthase (EC 4.2.1.20). Genes: LOC113688154 (A0A6P6S6A6), LOC113688793 (A0A6P6S8D3), LOC113689401 (A0A6P6SB33), LOC113717235 (A0A6P6V4H6), LOC113717626 (A0A6P6V671), LOC113730821 (A0A6P6W8E1)
  (1S,2R)-1-C-(indol-3-yl)glycerol 3-phosphate + L-serine = D-glyceraldehyde 3-phosphate + L-tryptophan + H2O [RHEA:10532]

Not placed at a step:
Other members. Genes: LOC113710945 (A0A6P6UJ99), LOC113725405 (A0A6P6VNS4), LOC113730400 (A0A6P6W8D9), LOC113730348 (A0A6P6W9N2)
